Glycogen biosynthesis in Geodermatophilus nigrescens

Class: Glycan biosynthesis. Proteins placed by automatic annotation (unreviewed entries).

Member: glucose-1-phosphate adenylyltransferase (EC 2.7.7.27). Genes: glgC (SAMN05444351_0892, A0A1M5EQK2)
  alpha-D-glucose 1-phosphate + ATP + H(+) = ADP-alpha-D-glucose + diphosphate [RHEA:12120]
Member: maltokinase (EC 2.7.1.175). Genes: SAMN05444351_3725 (A0A1M5NXV0)
  D-maltose + ATP = alpha-maltose 1-phosphate + ADP + H(+) [RHEA:31915]
Other members. Genes: glgB (SAMN05444351_3724, A0A1M5NXZ1)
